Fatty acid synthesis in Zunongwangia mangrovi DSM 24499
Subsystem of EMBL GEMs Zunongwangia mangrovi DSM 24499, a genome-scale metabolic model of Zunongwangia mangrovi DSM 24499. It holds 4 reactions and 2 genes.
The model file names no subsystems; reactions are grouped by the subsystem or pathway that their identifiers have in BiGG, VMH, KEGG or MetaCyc, so a group may be only a fragment of its pathway.

- 3 H+ + Malonyl-[acyl-carrier protein] + 2 Nicotinamide adenine dinucleotide phosphate - reduced + Octadecanoyl-ACP (n-C18:0ACP) → Acyl carrier protein + CO2 + H2O + 2 Nicotinamide adenine dinucleotide phosphate + Eicosanoyl-ACP (n-C20:0) in the cytosol. Fatty acid biosynthesis (n-C20:0), no gene assigned.
- Acetyl-CoA + 23 H+ + 8 Malonyl-CoA + 16 Nicotinamide adenine dinucleotide phosphate - reduced → 8 CO2 + 9 Coenzyme A + 7 H2O + 16 Nicotinamide adenine dinucleotide phosphate + Octadecanoate (n-C18:0) in the cytosol. B-ketoacyl synthetase (octadecanoate) (EC 2.3.1.41), encoded by WP_092539696.1 and WP_092540584.1.
- Acetyl-CoA + 22 H+ + 8 Malonyl-CoA + 15 Nicotinamide adenine dinucleotide phosphate - reduced → 8 CO2 + 9 Coenzyme A + 7 H2O + 15 Nicotinamide adenine dinucleotide phosphate + Octadecenoate (n-C18:1) in the cytosol. B-ketoacyl synthetase (n-C18:1), encoded by WP_092539696.1 and WP_092540584.1.
- Acetyl-CoA + 19 H+ + 7 Malonyl-CoA + 13 Nicotinamide adenine dinucleotide phosphate - reduced → 7 CO2 + 8 Coenzyme A + 6 H2O + Hexadecenoate (n-C16:1) + 13 Nicotinamide adenine dinucleotide phosphate in the cytosol. B-ketoacyl synthetase (n-C16:1), encoded by WP_092539696.1 and WP_092540584.1.